MapMan bin: Protein biosynthesis > organelle machinery > translation initiation > initiation factor (IF-1)
Species: Physcomitrium patens
Database: MapMan bin assignment (MapMan store resource 542)
Identifier: 17.6.3.2
Parent bin: Protein biosynthesis > organelle machinery > translation initiation

Genes assigned to this bin (1):
- q6yxl2|if1c_phypa
